Organism: Pedobacter duraquae. Proteins placed by automatic annotation (unreviewed entries).

Sub-pathway: L-homoserine from L-aspartate
Step 1 of 3: aspartate kinase (EC 2.7.2.4). Genes: CLV32_3618 (A0A4R6IGR7), CLV32_1561 (A0A4R6IKW2)
  L-aspartate + ATP = 4-phospho-L-aspartate + ADP [RHEA:23776]
Step 1 of 3: aspartate kinase (EC 2.7.2.4); homoserine dehydrogenase (EC 1.1.1.3). Genes: CLV32_4119 (A0A4R6IBC1)
  L-aspartate + ATP = 4-phospho-L-aspartate + ADP [RHEA:23776]
  L-homoserine + NAD(+) = L-aspartate 4-semialdehyde + NADH + H(+) [RHEA:15757]
  L-homoserine + NADP(+) = L-aspartate 4-semialdehyde + NADPH + H(+) [RHEA:15761]
Step 2 of 3: aspartate-semialdehyde dehydrogenase (EC 1.2.1.11). Genes: asd (CLV32_4319, A0A4R6IFK3)
  L-aspartate 4-semialdehyde + phosphate + NADP(+) = 4-phospho-L-aspartate + NADPH + H(+) [RHEA:24284]
Step 3 of 3: homoserine dehydrogenase (EC 1.1.1.3). Genes: CLV32_0430 (A0A4R6IPF1)
  L-homoserine + NADP(+) = L-aspartate 4-semialdehyde + NADPH + H(+) [RHEA:15761]

Sub-pathway: L-methionine from L-homocysteine (MetE route)
Step 1 of 1: 5-methyltetrahydropteroyltriglutamate--homocysteine S-methyltransferase (EC 2.1.1.14). Genes: metE (CLV32_1529, A0A4R6IKJ1)
  5-methyltetrahydropteroyltri-L-glutamate + L-homocysteine = tetrahydropteroyltri-L-glutamate + L-methionine [RHEA:21196]

Sub-pathway: L-methionine from L-homocysteine (MetH route)
Step 1 of 1: methionine synthase (EC 2.1.1.13). Genes: CLV32_4124 (A0A4R6ID98)
  (6S)-5-methyl-5,6,7,8-tetrahydrofolate + L-homocysteine = (6S)-5,6,7,8-tetrahydrofolate + L-methionine [RHEA:11172]

Sub-pathway: O-acetyl-L-homoserine from L-homoserine
Step 1 of 1: homoserine O-acetyltransferase (EC 2.3.1.31). Genes: metXA (CLV32_0429, A0A4R6IPD3)
  L-homoserine + acetyl-CoA = O-acetyl-L-homoserine + CoA [RHEA:13701]

Pathway: L-methionine biosynthesis via de novo pathway (amino-acid biosynthesis) in Pedobacter duraquae.
